Nucleotide Salvage Pathway in Gemella asaccharolytica KA00071
Subsystem of EMBL GEMs Gemella asaccharolytica KA00071, a genome-scale metabolic model of Gemella asaccharolytica KA00071. It holds 57 reactions and 26 genes.
The model file names no subsystems; reactions are grouped by the subsystem or pathway that their identifiers have in BiGG, VMH, KEGG or MetaCyc, so a group may be only a fragment of its pathway.

reaction | equation | compartment | EC | gene rule | PMID
ADK1: Adenylate kinase | AMP + ATP ⇌ 2 ADP | cytosol | 2.7.4.3 | WP_066130738.1 | -
ADK4: Adentylate kinase (ITP) | AMP + ITP ⇌ ADP + IDP | cytosol | - | - | -
CYTD: Cytidine deaminase | Cytidine + H+ + H2O → Ammonium + Uridine | cytosol | 3.5.4.5 | WP_066131082.1 | -
PYNP2r: Pyrimidine-nucleoside phosphorylase (uracil) | Phosphate + Uridine ⇌ Alpha-D-Ribose 1-phosphate + Uracil | cytosol | 2.4.2.3 | WP_066129992.1 | -
PUNP1: Purine-nucleoside phosphorylase (Adenosine) | Adenosine + Phosphate ⇌ Adenine + Alpha-D-Ribose 1-phosphate | cytosol | 2.4.2.1 | WP_066128555.1 or WP_066130087.1 | -
ADPT: Adenine phosphoribosyltransferase | Adenine + 5-Phospho-alpha-D-ribose 1-diphosphate → AMP + Diphosphate | cytosol | 2.4.2.8 | WP_066129264.1 or WP_066130012.1 | -
PUNP2: Purine-nucleoside phosphorylase (Deoxyadenosine) | Deoxyadenosine + Phosphate ⇌ 2-Deoxy-D-ribose 1-phosphate + Adenine | cytosol | 2.4.2.1 | WP_066128555.1 or WP_066130087.1 | -
DURIPP: Deoxyuridine phosphorylase | Deoxyuridine + Phosphate ⇌ 2-Deoxy-D-ribose 1-phosphate + Uracil | cytosol | 2.4.2.4 | WP_066128555.1 or WP_066129992.1 or WP_066130087.1 | -
PUNP4: Purine-nucleoside phosphorylase (Deoxyguanosine) | Deoxyguanosine + Phosphate ⇌ 2-Deoxy-D-ribose 1-phosphate + Guanine | cytosol | 2.4.2.4 | WP_066128555.1 | -
PUNP6: Purine-nucleoside phosphorylase (Deoxyinosine) | Deoxyinosine + Phosphate ⇌ 2-Deoxy-D-ribose 1-phosphate + Hypoxanthine | cytosol | 2.4.2.4 | WP_066128555.1 | -
TMDPP: Thymidine phosphorylase | Phosphate + Thymidine ⇌ 2-Deoxy-D-ribose 1-phosphate + Thymine | cytosol | 2.4.2.4 | WP_066129992.1 | -
HXPRT: Hypoxanthine phosphoribosyltransferase (Hypoxanthine) | Hypoxanthine + 5-Phospho-alpha-D-ribose 1-diphosphate → IMP + Diphosphate | cytosol | 2.4.2.8 | WP_066129689.1 | -
PUNP5: Purine-nucleoside phosphorylase (Inosine) | Inosine + Phosphate ⇌ Hypoxanthine + Alpha-D-Ribose 1-phosphate | cytosol | 2.4.2.15 | WP_066128555.1 | -
PUNP3: Purine-nucleoside phosphorylase (Guanosine) | Guanosine + Phosphate ⇌ Guanine + Alpha-D-Ribose 1-phosphate | cytosol | 2.4.2.15 | WP_066128555.1 | -
GUAPRT: Guanine phosphoribosyltransferase | Guanine + 5-Phospho-alpha-D-ribose 1-diphosphate → GMP + Diphosphate | cytosol | 2.4.2.8 | WP_066129264.1 or WP_066129689.1 | -
GK1: Guanylate kinase (GMP:ATP) | ATP + GMP ⇌ ADP + GDP | cytosol | 2.7.4.8 | WP_066128482.1 | -
PUNP7: Purine-nucleoside phosphorylase (Xanthosine) | Phosphate + Xanthosine ⇌ Alpha-D-Ribose 1-phosphate + Xanthine | cytosol | 2.4.2.1 | WP_066128555.1 | -
XPPT: Xanthine phosphoribosyltransferase | 5-Phospho-alpha-D-ribose 1-diphosphate + Xanthine → Diphosphate + Xanthosine 5'-phosphate | cytosol | 2.4.2.8 | WP_066130012.1 or WP_066130309.1 | -
UPPRT: Uracil phosphoribosyltransferase | 5-Phospho-alpha-D-ribose 1-diphosphate + Uracil → Diphosphate + UMP | cytosol | 2.4.2.9 | WP_066130951.1 or WP_066130998.1 | -
NTD2: 5'-nucleotidase (UMP) | H2O + UMP → Phosphate + Uridine | cytosol | 3.1.3.5 | WP_066130294.1 | -
URIK1: Uridine kinase  ATPUridine | ATP + Uridine → ADP + H+ + UMP | cytosol | 2.7.1.48 | WP_066128607.1 | -
UMPK: UMP kinase | ATP + UMP ⇌ ADP + UDP | cytosol | 2.7.4.4 | WP_066128254.1 or WP_066130180.1 | -
URIK2: Uridine kinase (GTP:Uridine) | GTP + Uridine → GDP + H+ + UMP | cytosol | 2.7.1.48 | WP_066128607.1 | -
CYTDK1: ATP:cytidine 5'-phosphotransferase | ATP + Cytidine → ADP + CMP + H+ | cytosol | 2.7.1.48 | WP_066128607.1 | -
CYTDK2: Cytidine kinase (GTP) | Cytidine + GTP → CMP + GDP + H+ | cytosol | 2.7.1.48 | WP_066128607.1 | -
CYTK1: Cytidylate kinase (CMP) | ATP + CMP ⇌ ADP + CDP | cytosol | 2.7.4.25 | WP_066130180.1 | -
RNDR3: Ribonucleoside-diphosphate reductase (CDP) | CDP + Reduced thioredoxin → DCDP + H2O + Oxidized thioredoxin | cytosol | 1.17.4.1 | WP_066131006.1 and WP_066131008.1 | -
CYTK2: Cytidylate kinase (dCMP) | ATP + DCMP ⇌ ADP + DCDP | cytosol | 2.7.4.25 | WP_066130180.1 | -
DADA: Deoxyadenosine deaminase | Deoxyadenosine + H+ + H2O → Deoxyinosine + Ammonium | cytosol | 3.5.4.4 | - | -
DADK: Deoxyadenylate kinase | ATP + DAMP ⇌ ADP + DADP | cytosol | 2.7.4.3 | WP_066129178.1 or WP_066130738.1 | -
DCYTD: Deoxycytidine deaminase | Deoxycytidine + H+ + H2O → Deoxyuridine + Ammonium | cytosol | 3.5.4.5 | WP_066131082.1 | -
DURIK1: Deoxyuridine kinase (ATP:Deoxyuridine) | ATP + Deoxyuridine → ADP + DUMP + H+ | cytosol | 2.7.1.21 | WP_066130030.1 | -
NTD1: 5'-nucleotidase (dUMP) | DUMP + H2O → Deoxyuridine + Phosphate | cytosol | 3.1.3.89 | WP_066130294.1 | -
TMDS: Thymidylate synthase | DUMP + 5,10-Methylenetetrahydrofolate → 7,8-Dihydrofolate + DTMP | cytosol | 2.1.1.45 | WP_066128233.1 | -
DTMPK: DTMP kinase | ATP + DTMP ⇌ ADP + DTDP | cytosol | 2.7.4.9 | WP_066129360.1 | -
NDPK4: Nucleoside-diphosphate kinase (ATP:dTDP) | ATP + DTDP ⇌ ADP + DTTP | cytosol | 2.7.4.6 | - | -
NTD5: 5'-nucleotidase (dTMP) | DTMP + H2O → Phosphate + Thymidine | cytosol | 3.1.3.89 | WP_066130294.1 | -
TMDK1: Thymidine kinase (ATP:thymidine) | ATP + Thymidine → ADP + DTMP + H+ | cytosol | 2.7.1.21 | WP_066130030.1 | -
URIDK2r: Uridylate kinase (dUMP) | ATP + DUMP ⇌ ADP + DUDP | cytosol | 2.7.4.9 | WP_066128254.1 or WP_066129360.1 or WP_066130180.1 | -
NDPK6: Nucleoside-diphosphate kinase (ATP:dUDP) | ATP + DUDP ⇌ ADP + DUTP | cytosol | 2.7.4.6 | - | -
DGK1: Deoxyguanylate kinase (dGMP:ATP) | ATP + DGMP ⇌ ADP + DGDP | cytosol | 2.7.4.8 | WP_066128482.1 | -
GTPHs: GTP amine hydrolysis (spontaneous) | GTP + H+ + H2O → Ammonium + XTP | cytosol | - | none (spontaneous) | -
NTPP11: Nucleoside triphosphate pyrophosphorylase (xtp) | H2O + XTP → H+ + Diphosphate + Xanthosine 5'-phosphate | cytosol | 3.6.1.66 | WP_066129240.1 | -
NDPK2: Nucleoside-diphosphate kinase (ATP:UDP) | ATP + UDP ⇌ ADP + UTP | cytosol | 2.7.4.6 | - | -
RNTR4: Ribonucleoside triphosphate reductase  UTP | Reduced thioredoxin + UTP → DUTP + H2O + Oxidized thioredoxin | cytosol | 1.17.4.2 | WP_066128416.1 | -
NNATr: Nicotinate-nucleotide adenylyltransferase | ATP + H+ + Nicotinate D-ribonucleotide ⇌ Deamino-NAD+ + Diphosphate | cytosol | 2.7.7.18 | WP_066128438.1 | -
NTD8: 5'-nucleotidase (dGMP) | DGMP + H2O → Deoxyguanosine + Phosphate | cytosol | 3.1.3.89 | - | -
NTP10: Nucleoside-triphosphatase (ITP) | H2O + ITP → H+ + IDP + Phosphate | cytosol | 3.6.1.5 | WP_066129036.1 | -
NTP3: Nucleoside-triphosphatase (GTP) | GTP + H2O → GDP + H+ + Phosphate | cytosol | 3.6.5.6 | WP_066129036.1 | -
NTP5: Nucleoside-triphosphatase (CTP) | CTP + H2O → CDP + H+ + Phosphate | cytosol | 3.6.1.5 | WP_066129036.1 | -
PYK3: Pyruvate kinase(3) | GDP + H+ + Phosphoenolpyruvate → GTP + Pyruvate | cytosol | 2.7.1.40 | - | -
RNDR1: Ribonucleoside-diphosphate reductase (ADP) | ADP + Reduced thioredoxin → DADP + H2O + Oxidized thioredoxin | cytosol | 1.17.4.1 | WP_066131006.1 and WP_066131008.1 | -
RNDR2: Ribonucleoside-diphosphate reductase (GDP) | GDP + Reduced thioredoxin → DGDP + H2O + Oxidized thioredoxin | cytosol | 1.17.4.1 | WP_066131006.1 and WP_066131008.1 | -
RNDR4: Ribonucleoside-diphosphate reductase (UDP) | Reduced thioredoxin + UDP → DUDP + H2O + Oxidized thioredoxin | cytosol | 1.17.4.1 | WP_066131006.1 and WP_066131008.1 | -
RNTR1: Ribonucleoside triphosphate reductase  ATP | ATP + Reduced thioredoxin → DATP + H2O + Oxidized thioredoxin | cytosol | 1.17.4.2 | WP_066128416.1 | -
RNTR2: Ribonucleoside triphosphate reductase  GTP | GTP + Reduced thioredoxin → DGTP + H2O + Oxidized thioredoxin | cytosol | 1.17.4.2 | WP_066128416.1 | -
RNTR3: Ribonucleoside triphosphate reductase  CTP | CTP + Reduced thioredoxin → DCTP + H2O + Oxidized thioredoxin | cytosol | 1.17.4.2 | WP_066128416.1 | -

Genes: WP_066130738.1, WP_066129264.1, WP_066130012.1, WP_066131082.1, WP_066128607.1, WP_066130180.1, WP_066129178.1, WP_066128482.1, WP_066129360.1, WP_066130030.1, WP_066128555.1, WP_066129992.1, WP_066130087.1, WP_066129689.1, WP_066128438.1, WP_066130294.1, WP_066129036.1, WP_066129240.1, WP_066131006.1, WP_066131008.1, WP_066128416.1, WP_066128233.1, WP_066128254.1, WP_066130951.1, WP_066130998.1, WP_066130309.1